augustus_masked-scaffold2380-abinit-gene-0.9 targets (part 6 of 7)
Eragrostis tef, PlantRegMap

Method: promoter scan with the factor's binding motif, no further support

Genes with the motif in their promoter, continued:
maker-scaffold395-snap-gene-1.23, augustus_masked-scaffold1691-abinit-gene-0.1, maker-scaffold7205-augustus-gene-0.30, maker-scaffold2093-snap-gene-0.25, maker-scaffold6642-snap-gene-0.38, maker-scaffold465-snap-gene-0.33, maker-scaffold6660-snap-gene-0.33, maker-scaffold2381-snap-gene-0.40, maker-scaffold8269-snap-gene-0.65, maker-scaffold1052-augustus-gene-1.50, maker-scaffold1536-snap-gene-1.44, maker-scaffold4122-snap-gene-1.47, maker-scaffold1528-snap-gene-1.5, snap_masked-scaffold6345-abinit-gene-0.20, maker-scaffold3954-augustus-gene-0.23, maker-scaffold1021-snap-gene-0.22, maker-scaffold2745-augustus-gene-0.25, maker-scaffold4406-augustus-gene-0.27, maker-scaffold6160-augustus-gene-0.28, maker-scaffold2039-augustus-gene-0.3, maker-scaffold4826-snap-gene-0.35, augustus_masked-scaffold5527-abinit-gene-0.0, snap_masked-scaffold1980-abinit-gene-0.10, maker-scaffold1387-snap-gene-0.40, maker-scaffold560-snap-gene-0.37,
maker-scaffold1732-snap-gene-0.50, maker-scaffold16564-augustus-gene-0.15, maker-scaffold493-augustus-gene-2.17, maker-scaffold1113-augustus-gene-0.25, maker-scaffold6441-snap-gene-0.27, maker-scaffold9182-snap-gene-0.45, maker-scaffold48-augustus-gene-4.18, maker-scaffold1979-augustus-gene-0.33, maker-scaffold16049-snap-gene-0.12, maker-scaffold3287-augustus-gene-0.32, maker-scaffold4604-snap-gene-1.31, maker-scaffold4686-augustus-gene-0.26, maker-scaffold982-snap-gene-0.44, maker-scaffold3641-augustus-gene-0.21, maker-scaffold7772-snap-gene-0.0, maker-scaffold5290-snap-gene-0.33, maker-scaffold1497-snap-gene-1.21, snap_masked-scaffold12373-abinit-gene-0.10, snap_masked-scaffold212-abinit-gene-0.13, maker-scaffold118-augustus-gene-2.34, snap_masked-scaffold6512-abinit-gene-1.11, maker-scaffold7349-augustus-gene-1.40, maker-scaffold1004-snap-gene-1.36, augustus_masked-scaffold3569-abinit-gene-1.8, snap_masked-scaffold5567-abinit-gene-2.14,
augustus_masked-C8523991-abinit-gene-0.0, maker-scaffold5032-snap-gene-0.27, snap_masked-scaffold2261-abinit-gene-0.22, maker-scaffold4798-augustus-gene-2.45, maker-scaffold12890-augustus-gene-0.4, maker-scaffold11892-augustus-gene-0.10, maker-scaffold3488-snap-gene-0.39, maker-scaffold7953-snap-gene-0.32, maker-scaffold2391-augustus-gene-0.25, maker-scaffold1795-snap-gene-1.53, maker-scaffold4802-snap-gene-0.55, snap_masked-scaffold1064-abinit-gene-1.28, maker-scaffold11984-snap-gene-0.7, maker-scaffold1063-snap-gene-0.44, maker-scaffold2485-augustus-gene-0.38, maker-scaffold317-snap-gene-0.38, snap_masked-scaffold194-abinit-gene-0.9, maker-scaffold7272-snap-gene-0.18, maker-scaffold5985-snap-gene-0.37, maker-scaffold100-augustus-gene-0.34, maker-scaffold882-snap-gene-0.40, maker-scaffold3955-augustus-gene-0.17, maker-scaffold1979-snap-gene-0.35, maker-scaffold3605-snap-gene-0.24, maker-scaffold1761-augustus-gene-0.25,
maker-scaffold3795-snap-gene-1.72, maker-scaffold196-snap-gene-0.40, maker-scaffold235-augustus-gene-0.40, maker-scaffold1561-snap-gene-0.41, maker-scaffold12901-snap-gene-0.7, snap_masked-scaffold3524-abinit-gene-1.24, maker-scaffold2217-snap-gene-0.41, maker-scaffold1387-snap-gene-0.44, maker-scaffold9442-augustus-gene-0.35, maker-scaffold1433-augustus-gene-3.28, augustus_masked-scaffold5486-abinit-gene-2.0, maker-scaffold5695-snap-gene-0.41, maker-scaffold2118-augustus-gene-1.28, maker-scaffold3429-augustus-gene-0.31, snap_masked-scaffold6241-abinit-gene-0.18, maker-scaffold105-augustus-gene-6.32, maker-scaffold4167-augustus-gene-0.11, maker-scaffold5712-augustus-gene-0.31, snap_masked-scaffold8292-abinit-gene-0.23, maker-scaffold10663-augustus-gene-0.27, augustus_masked-scaffold10182-abinit-gene-0.4, maker-scaffold11-snap-gene-1.37, snap_masked-scaffold3729-abinit-gene-0.20, maker-scaffold7880-snap-gene-1.15, maker-scaffold1931-snap-gene-1.43,
maker-scaffold2950-snap-gene-2.8, augustus_masked-scaffold1091-abinit-gene-0.14, maker-scaffold3167-snap-gene-2.25, maker-scaffold4887-augustus-gene-0.23, maker-scaffold17729-augustus-gene-0.15, augustus_masked-scaffold3412-abinit-gene-2.10, maker-scaffold441-snap-gene-1.39, maker-scaffold4482-augustus-gene-0.18, augustus_masked-scaffold13427-abinit-gene-0.0, maker-scaffold330-snap-gene-0.52, maker-scaffold6048-augustus-gene-1.34, maker-scaffold9006-augustus-gene-0.24, maker-scaffold9806-augustus-gene-0.24, snap_masked-scaffold880-abinit-gene-1.18, augustus_masked-scaffold1314-abinit-gene-4.9, maker-scaffold5079-snap-gene-1.19, maker-scaffold4982-snap-gene-0.55, maker-scaffold4660-augustus-gene-0.17, maker-scaffold1646-snap-gene-0.33, maker-scaffold1433-snap-gene-1.56, maker-scaffold158-snap-gene-0.6, maker-scaffold973-snap-gene-0.33, snap_masked-scaffold4168-abinit-gene-1.14, maker-scaffold699-snap-gene-2.36, maker-scaffold4946-augustus-gene-0.21,
maker-scaffold7989-augustus-gene-1.29, maker-scaffold7863-snap-gene-0.20, maker-scaffold6207-snap-gene-0.32, maker-scaffold5695-augustus-gene-0.37, maker-scaffold11148-snap-gene-0.17, maker-scaffold404-snap-gene-1.38, maker-scaffold5089-snap-gene-0.42, maker-scaffold882-augustus-gene-0.37, maker-scaffold6472-augustus-gene-2.10, maker-scaffold1795-snap-gene-0.30, maker-scaffold1214-augustus-gene-0.34, maker-scaffold7352-snap-gene-1.34, maker-scaffold2694-snap-gene-0.38, maker-scaffold1795-snap-gene-2.50, maker-scaffold19-snap-gene-1.19, maker-scaffold8589-augustus-gene-1.16, maker-scaffold2670-snap-gene-1.28, maker-scaffold1327-snap-gene-4.53, maker-scaffold2890-augustus-gene-1.34, maker-scaffold441-augustus-gene-1.31, maker-scaffold1148-augustus-gene-0.13, maker-scaffold4037-augustus-gene-1.37, maker-scaffold1325-augustus-gene-1.39, maker-scaffold4810-snap-gene-0.12, maker-scaffold3550-augustus-gene-0.25,
maker-scaffold1798-snap-gene-0.55, maker-scaffold3522-augustus-gene-1.60, maker-scaffold3184-snap-gene-0.14, snap_masked-scaffold8-abinit-gene-0.19, maker-scaffold1750-snap-gene-1.40, maker-scaffold3430-snap-gene-0.43, augustus_masked-scaffold5018-abinit-gene-1.0, maker-scaffold8421-snap-gene-0.27, maker-scaffold955-snap-gene-2.59, maker-scaffold2703-snap-gene-1.52, maker-scaffold6409-snap-gene-0.38, maker-scaffold1028-augustus-gene-2.29, maker-scaffold712-snap-gene-0.19, maker-scaffold4012-augustus-gene-1.35, snap_masked-scaffold4305-abinit-gene-0.28, maker-scaffold730-augustus-gene-0.10, maker-scaffold2164-augustus-gene-1.6, maker-scaffold2616-snap-gene-3.31, maker-scaffold2261-snap-gene-0.47, maker-scaffold1794-snap-gene-0.36, maker-scaffold1996-snap-gene-0.30, maker-scaffold2558-snap-gene-0.26, maker-scaffold3462-snap-gene-0.27, maker-scaffold1137-snap-gene-0.37, maker-scaffold4609-snap-gene-0.57,
maker-scaffold1770-snap-gene-2.28, maker-scaffold1848-augustus-gene-0.15, augustus_masked-scaffold699-abinit-gene-3.5, maker-scaffold1533-snap-gene-0.23, augustus_masked-scaffold710-abinit-gene-0.8, maker-scaffold1801-augustus-gene-0.25, maker-scaffold2194-snap-gene-2.14, maker-scaffold942-snap-gene-2.45, maker-scaffold2807-snap-gene-0.43, maker-scaffold3078-augustus-gene-1.22, maker-scaffold1642-augustus-gene-0.44, maker-scaffold6042-snap-gene-0.49, maker-scaffold781-augustus-gene-4.44, maker-scaffold2676-augustus-gene-0.57, maker-scaffold1700-snap-gene-0.34, maker-scaffold5866-snap-gene-1.39, maker-scaffold2243-augustus-gene-0.21, maker-scaffold2045-augustus-gene-3.54, maker-scaffold629-snap-gene-0.32, maker-scaffold5458-snap-gene-0.34, augustus_masked-scaffold4952-abinit-gene-0.3, maker-scaffold5638-augustus-gene-0.33, maker-scaffold547-augustus-gene-0.16, maker-scaffold2397-augustus-gene-2.42, maker-scaffold8123-augustus-gene-0.39,
maker-C8516495-snap-gene-0.1, maker-scaffold3140-snap-gene-1.59, maker-scaffold4004-snap-gene-0.14, maker-scaffold4047-snap-gene-0.32, maker-scaffold13416-augustus-gene-0.7, maker-scaffold2025-augustus-gene-0.29, snap_masked-scaffold6095-abinit-gene-0.30, augustus_masked-scaffold6562-abinit-gene-0.0, maker-scaffold5861-augustus-gene-1.23, maker-scaffold5067-augustus-gene-0.27, maker-scaffold958-augustus-gene-0.37, maker-scaffold6167-snap-gene-0.48, maker-scaffold126-augustus-gene-0.27, maker-scaffold2244-augustus-gene-2.26, maker-scaffold4860-snap-gene-0.35, augustus_masked-scaffold895-abinit-gene-1.15, snap_masked-scaffold10341-abinit-gene-0.9, maker-scaffold1994-snap-gene-1.51, maker-scaffold116-augustus-gene-0.37, snap_masked-scaffold2826-abinit-gene-0.11, maker-scaffold1750-augustus-gene-1.35, snap_masked-scaffold616-abinit-gene-0.28, augustus_masked-scaffold2244-abinit-gene-0.7, maker-scaffold3790-snap-gene-0.34, maker-scaffold5207-augustus-gene-0.22,
maker-scaffold1054-augustus-gene-0.32, maker-scaffold6638-snap-gene-0.38, maker-scaffold6439-snap-gene-0.35, maker-scaffold2341-snap-gene-0.38, maker-scaffold8050-snap-gene-0.44, maker-scaffold166-snap-gene-0.34, maker-scaffold788-augustus-gene-0.23, maker-scaffold1146-augustus-gene-0.32, maker-scaffold9069-augustus-gene-0.23, maker-scaffold9992-snap-gene-0.42, augustus_masked-scaffold5946-abinit-gene-0.0, maker-scaffold7707-augustus-gene-0.37, maker-scaffold4391-snap-gene-0.22, maker-scaffold14755-augustus-gene-0.20, maker-scaffold699-augustus-gene-2.35, snap_masked-scaffold6817-abinit-gene-0.5, maker-scaffold4636-augustus-gene-1.43, maker-scaffold3548-augustus-gene-0.41, maker-scaffold2745-snap-gene-0.27, augustus_masked-scaffold16025-abinit-gene-0.7, maker-scaffold2271-snap-gene-0.7, maker-scaffold6052-snap-gene-0.48, maker-scaffold11034-augustus-gene-0.37, maker-scaffold4802-augustus-gene-1.21, maker-scaffold2730-augustus-gene-0.29,
maker-scaffold4127-augustus-gene-0.10, maker-scaffold8362-snap-gene-0.11, snap_masked-scaffold3225-abinit-gene-0.11, maker-scaffold1582-augustus-gene-0.16, maker-scaffold1293-augustus-gene-0.38, snap_masked-scaffold4821-abinit-gene-0.3, maker-scaffold12179-snap-gene-0.18, maker-scaffold105-snap-gene-6.38, maker-scaffold588-augustus-gene-0.32, maker-scaffold9837-snap-gene-0.28, maker-scaffold1639-snap-gene-1.19, maker-scaffold664-snap-gene-1.41, snap_masked-scaffold225-abinit-gene-0.31, maker-scaffold14893-snap-gene-0.11, maker-scaffold21051-snap-gene-0.4, maker-scaffold2236-snap-gene-1.62, snap_masked-scaffold3081-abinit-gene-0.15, maker-scaffold5322-augustus-gene-1.45, maker-scaffold4710-snap-gene-0.17, maker-scaffold4959-snap-gene-1.43, maker-scaffold1654-snap-gene-0.35, maker-scaffold10818-snap-gene-0.37, maker-scaffold1429-augustus-gene-2.40, maker-scaffold1577-snap-gene-0.37, maker-scaffold2755-augustus-gene-0.18,
maker-scaffold8270-snap-gene-0.46, maker-scaffold7069-snap-gene-0.35, maker-scaffold2476-augustus-gene-1.29, maker-scaffold7148-augustus-gene-0.25, maker-scaffold10630-augustus-gene-0.26, snap_masked-scaffold3283-abinit-gene-0.19, maker-scaffold20-snap-gene-0.26, maker-scaffold262-snap-gene-0.26, maker-scaffold7419-augustus-gene-1.10, maker-scaffold1514-augustus-gene-0.35, maker-scaffold4954-snap-gene-0.7, maker-scaffold4608-augustus-gene-0.34, maker-scaffold20614-snap-gene-0.11, maker-scaffold8324-snap-gene-0.28, maker-scaffold14600-augustus-gene-0.19, maker-scaffold3701-augustus-gene-0.36, maker-scaffold3346-snap-gene-0.28, augustus_masked-scaffold8873-abinit-gene-0.10, maker-scaffold3198-augustus-gene-0.15, maker-scaffold6033-augustus-gene-0.26, maker-scaffold1504-augustus-gene-0.31, maker-scaffold914-augustus-gene-1.40, maker-scaffold7462-augustus-gene-0.34, snap_masked-scaffold1787-abinit-gene-0.18, maker-scaffold4955-augustus-gene-0.14,
maker-scaffold939-augustus-gene-0.37, maker-scaffold2244-augustus-gene-1.51, snap_masked-scaffold3851-abinit-gene-2.16, snap_masked-scaffold1052-abinit-gene-1.23, maker-scaffold456-snap-gene-0.44, maker-scaffold19013-augustus-gene-0.7, maker-scaffold12608-augustus-gene-0.23, snap_masked-scaffold1214-abinit-gene-0.22, augustus_masked-scaffold2908-abinit-gene-0.0, maker-scaffold370-augustus-gene-2.34, maker-scaffold4252-snap-gene-0.52, maker-scaffold5224-snap-gene-0.28, augustus_masked-scaffold4349-abinit-gene-2.8, maker-scaffold10392-augustus-gene-0.19, augustus_masked-scaffold6155-abinit-gene-0.3, maker-scaffold3824-snap-gene-0.20, maker-scaffold9246-augustus-gene-0.18, maker-scaffold2782-augustus-gene-2.30, maker-scaffold146-snap-gene-0.38, maker-scaffold2165-snap-gene-1.39, snap_masked-scaffold2707-abinit-gene-0.13, maker-scaffold4970-augustus-gene-0.37, maker-scaffold5275-augustus-gene-0.31, maker-scaffold13282-snap-gene-0.12, maker-scaffold1303-augustus-gene-1.20,
maker-scaffold3020-augustus-gene-0.29, snap_masked-scaffold8574-abinit-gene-0.11, snap_masked-scaffold1028-abinit-gene-2.17, maker-scaffold5601-snap-gene-2.46, maker-scaffold3746-snap-gene-0.27, maker-scaffold5830-snap-gene-1.24, maker-scaffold11388-snap-gene-0.31, maker-scaffold988-augustus-gene-0.38, maker-scaffold882-augustus-gene-0.34, maker-scaffold3678-snap-gene-0.31, maker-scaffold6771-augustus-gene-0.41, augustus_masked-scaffold4261-abinit-gene-0.4, maker-scaffold3267-augustus-gene-0.27, maker-scaffold974-augustus-gene-1.32, maker-scaffold386-augustus-gene-0.24, snap_masked-scaffold2140-abinit-gene-0.10, maker-scaffold5193-snap-gene-0.48, maker-scaffold2666-snap-gene-0.29, augustus_masked-scaffold9992-abinit-gene-0.4, augustus_masked-scaffold4523-abinit-gene-0.12, maker-scaffold2261-snap-gene-1.53, snap_masked-scaffold8772-abinit-gene-0.15, maker-scaffold7686-augustus-gene-1.46, maker-scaffold1314-augustus-gene-4.38, maker-scaffold10115-augustus-gene-0.12,
maker-scaffold966-augustus-gene-0.31, maker-scaffold1951-augustus-gene-1.29, maker-scaffold3449-augustus-gene-1.36, maker-scaffold217-snap-gene-1.54, maker-scaffold12818-snap-gene-0.38, maker-scaffold16117-snap-gene-0.2, maker-scaffold389-augustus-gene-0.43, maker-scaffold5482-snap-gene-1.65, maker-scaffold1976-snap-gene-0.26, maker-scaffold2192-augustus-gene-1.31, maker-scaffold1599-snap-gene-0.28, snap_masked-scaffold2117-abinit-gene-0.15, maker-scaffold1757-augustus-gene-1.49, maker-scaffold5353-augustus-gene-0.25, maker-scaffold3167-snap-gene-0.50, maker-scaffold489-snap-gene-2.67, maker-scaffold4998-snap-gene-0.31, maker-scaffold17692-augustus-gene-0.14, maker-scaffold3712-snap-gene-2.38, maker-scaffold6599-snap-gene-0.20, maker-scaffold87-snap-gene-0.36, maker-scaffold944-augustus-gene-1.37, maker-scaffold489-snap-gene-1.64, maker-scaffold346-snap-gene-1.50, snap_masked-scaffold9539-abinit-gene-0.22,
maker-scaffold2116-augustus-gene-1.21, maker-scaffold1822-augustus-gene-1.36, maker-scaffold373-snap-gene-1.58, augustus_masked-scaffold11196-abinit-gene-0.1, snap_masked-scaffold5081-abinit-gene-0.18, augustus_masked-scaffold4278-abinit-gene-0.1, augustus_masked-scaffold8545-abinit-gene-0.5, maker-scaffold7102-snap-gene-0.11, augustus_masked-scaffold2055-abinit-gene-0.10, snap_masked-scaffold313-abinit-gene-0.11, maker-scaffold3578-augustus-gene-2.31, maker-scaffold127-augustus-gene-0.19, maker-scaffold489-snap-gene-1.59, maker-scaffold4671-augustus-gene-1.39, maker-scaffold4856-augustus-gene-0.39, maker-scaffold2806-augustus-gene-0.41, maker-scaffold1906-augustus-gene-1.40, maker-scaffold4965-augustus-gene-0.11, maker-scaffold768-augustus-gene-0.30, augustus_masked-scaffold18341-abinit-gene-0.1, maker-scaffold3560-augustus-gene-1.33, snap_masked-scaffold159-abinit-gene-0.14, maker-scaffold2252-snap-gene-0.53, maker-scaffold10768-snap-gene-0.19, maker-scaffold1931-snap-gene-0.42,
maker-scaffold7938-snap-gene-0.29, augustus_masked-scaffold3223-abinit-gene-1.5, maker-scaffold2104-snap-gene-0.26, maker-scaffold738-snap-gene-2.54, maker-scaffold105-augustus-gene-3.41, snap_masked-scaffold902-abinit-gene-0.23, maker-scaffold5061-snap-gene-0.29, maker-scaffold8349-augustus-gene-0.20, snap_masked-scaffold6363-abinit-gene-1.21, augustus_masked-scaffold252-abinit-gene-0.4, maker-scaffold1798-snap-gene-0.50, snap_masked-scaffold1211-abinit-gene-0.27, maker-scaffold5681-augustus-gene-0.32, snap_masked-scaffold1824-abinit-gene-0.27, maker-scaffold4893-snap-gene-1.18, maker-scaffold1197-snap-gene-1.52, maker-scaffold8184-augustus-gene-0.13, maker-scaffold55-snap-gene-0.22, snap_masked-scaffold1948-abinit-gene-0.31, snap_masked-C8501633-abinit-gene-0.0, maker-scaffold7931-augustus-gene-1.34, maker-scaffold4139-snap-gene-0.34, maker-scaffold3379-snap-gene-1.13, maker-scaffold2528-snap-gene-1.51, maker-scaffold2156-snap-gene-1.46,
maker-scaffold904-snap-gene-0.50, maker-scaffold3868-augustus-gene-0.29, maker-scaffold9444-snap-gene-0.29, maker-scaffold6158-augustus-gene-0.41, maker-scaffold12446-snap-gene-0.28, maker-scaffold4300-augustus-gene-0.20, maker-scaffold6749-snap-gene-0.30, maker-scaffold1750-augustus-gene-2.28, maker-scaffold5542-snap-gene-0.9, maker-scaffold9581-augustus-gene-0.4, maker-scaffold10720-snap-gene-0.34, maker-scaffold3949-snap-gene-0.30, maker-scaffold9539-augustus-gene-0.42, maker-scaffold5768-augustus-gene-1.29, snap_masked-scaffold2033-abinit-gene-0.17, maker-scaffold6472-snap-gene-0.37, maker-scaffold2005-snap-gene-0.16, maker-scaffold2738-augustus-gene-0.40, maker-scaffold11367-snap-gene-1.31, augustus_masked-scaffold5436-abinit-gene-0.8, augustus_masked-scaffold2778-abinit-gene-0.9, maker-scaffold3982-augustus-gene-0.28, maker-scaffold8075-snap-gene-0.17, maker-scaffold5458-augustus-gene-2.32, maker-scaffold118-augustus-gene-0.25,
maker-scaffold2397-augustus-gene-1.33, maker-scaffold1219-augustus-gene-1.46, maker-scaffold3774-snap-gene-2.42, maker-scaffold605-snap-gene-1.23, maker-scaffold2788-augustus-gene-0.32, maker-scaffold512-snap-gene-0.32, maker-scaffold52-augustus-gene-0.26, augustus_masked-scaffold7186-abinit-gene-0.12, maker-scaffold3767-snap-gene-1.32, maker-scaffold510-snap-gene-0.20, maker-scaffold2481-augustus-gene-0.30, maker-scaffold4729-snap-gene-0.23, maker-scaffold4860-augustus-gene-0.29, maker-scaffold1475-augustus-gene-0.15, maker-scaffold7192-augustus-gene-0.39, augustus_masked-scaffold468-abinit-gene-0.4, snap_masked-scaffold585-abinit-gene-0.18, maker-scaffold16494-snap-gene-0.18, maker-scaffold2056-snap-gene-0.41, maker-scaffold1617-snap-gene-1.6, augustus_masked-scaffold711-abinit-gene-0.9, maker-scaffold4609-augustus-gene-0.40, maker-scaffold805-snap-gene-0.52, maker-scaffold617-augustus-gene-1.39, maker-scaffold7881-snap-gene-0.15,
maker-scaffold2462-augustus-gene-1.41, snap_masked-scaffold2510-abinit-gene-0.18, maker-scaffold6042-snap-gene-0.48, snap_masked-scaffold526-abinit-gene-2.22, maker-scaffold1477-augustus-gene-0.22, maker-scaffold5830-augustus-gene-0.20, maker-scaffold8934-snap-gene-2.22, maker-scaffold8451-snap-gene-0.34, augustus_masked-scaffold51-abinit-gene-1.0, maker-scaffold5931-augustus-gene-0.25, maker-scaffold4044-augustus-gene-0.44, maker-scaffold2261-snap-gene-1.52, augustus_masked-scaffold10498-abinit-gene-0.1, maker-scaffold4703-snap-gene-1.65, maker-scaffold1272-augustus-gene-1.35, maker-scaffold5769-snap-gene-0.24, augustus_masked-scaffold2522-abinit-gene-0.1, maker-scaffold1056-snap-gene-0.48, maker-scaffold5332-snap-gene-0.30, maker-scaffold4296-augustus-gene-0.25, augustus_masked-scaffold8604-abinit-gene-0.4, maker-scaffold4163-augustus-gene-0.29, maker-scaffold3665-snap-gene-0.31, augustus_masked-scaffold624-abinit-gene-1.4, maker-scaffold10665-augustus-gene-0.10,
maker-scaffold1523-snap-gene-3.54, maker-scaffold4660-augustus-gene-0.18, augustus_masked-scaffold7170-abinit-gene-0.7, maker-scaffold3275-augustus-gene-0.34, maker-scaffold2049-augustus-gene-1.15, maker-scaffold5621-augustus-gene-0.16, snap_masked-scaffold82-abinit-gene-3.16, maker-scaffold271-snap-gene-0.46, maker-scaffold1405-augustus-gene-1.50, maker-scaffold461-snap-gene-0.57, maker-scaffold3870-augustus-gene-0.14, maker-scaffold12838-snap-gene-0.9, maker-scaffold3564-augustus-gene-0.28, augustus_masked-scaffold4646-abinit-gene-0.2, maker-scaffold2074-snap-gene-3.43, snap_masked-scaffold3798-abinit-gene-0.21, maker-scaffold7689-augustus-gene-0.47, snap_masked-scaffold605-abinit-gene-0.18, maker-scaffold210-snap-gene-1.19, maker-scaffold3091-snap-gene-2.45, snap_masked-scaffold10155-abinit-gene-0.1, maker-scaffold8964-snap-gene-0.39, maker-scaffold111-snap-gene-0.29, maker-scaffold9629-snap-gene-0.23, maker-scaffold608-augustus-gene-0.27,
maker-scaffold782-snap-gene-1.34, maker-scaffold4314-snap-gene-2.38, maker-scaffold5471-augustus-gene-1.26, maker-scaffold9442-augustus-gene-0.39, maker-scaffold10538-snap-gene-0.25, snap_masked-scaffold630-abinit-gene-2.26, maker-scaffold854-augustus-gene-0.35, maker-scaffold8095-snap-gene-0.45, augustus_masked-scaffold156-abinit-gene-0.4, maker-scaffold9716-augustus-gene-0.16, maker-scaffold435-snap-gene-0.35, augustus_masked-scaffold2871-abinit-gene-1.12, maker-scaffold7156-augustus-gene-0.44, maker-scaffold326-snap-gene-1.62, maker-scaffold3727-snap-gene-1.32, maker-scaffold599-snap-gene-1.48, maker-scaffold10273-augustus-gene-0.24, maker-scaffold1051-augustus-gene-0.53, maker-scaffold3908-augustus-gene-0.34, maker-scaffold6517-snap-gene-0.37, maker-scaffold4696-snap-gene-1.44, maker-scaffold5319-snap-gene-0.36, maker-scaffold1639-snap-gene-1.23, maker-scaffold14093-snap-gene-0.23, maker-scaffold2806-augustus-gene-0.45,
maker-scaffold105-augustus-gene-2.57, maker-scaffold8886-snap-gene-0.25, maker-scaffold5560-augustus-gene-0.27, maker-scaffold1727-snap-gene-0.41, maker-scaffold5342-snap-gene-0.28, maker-scaffold4520-augustus-gene-1.28, maker-scaffold6642-augustus-gene-0.31, snap_masked-scaffold1510-abinit-gene-1.22, snap_masked-scaffold1098-abinit-gene-1.18, maker-scaffold233-snap-gene-1.31, maker-scaffold2404-augustus-gene-1.41, maker-scaffold1297-snap-gene-0.56, maker-scaffold4874-augustus-gene-0.31, maker-scaffold925-snap-gene-1.45, maker-scaffold27-snap-gene-0.34, maker-scaffold6425-augustus-gene-2.39, maker-scaffold1715-snap-gene-0.13, maker-scaffold9553-snap-gene-1.12, maker-scaffold721-augustus-gene-0.29, maker-scaffold1508-augustus-gene-1.38, snap_masked-scaffold925-abinit-gene-0.25, snap_masked-scaffold2558-abinit-gene-0.9, maker-scaffold234-snap-gene-0.25, maker-scaffold2449-augustus-gene-0.37, maker-scaffold3078-snap-gene-3.52,
maker-scaffold2434-snap-gene-0.37, maker-scaffold9888-augustus-gene-0.4, maker-scaffold444-augustus-gene-1.35, snap_masked-scaffold2910-abinit-gene-1.25, snap_masked-scaffold2462-abinit-gene-1.31, snap_masked-C8373561-abinit-gene-0.1, maker-scaffold553-augustus-gene-2.42, augustus_masked-scaffold1732-abinit-gene-1.4, maker-scaffold568-augustus-gene-0.40, augustus_masked-C8501795-abinit-gene-0.0, maker-scaffold7039-snap-gene-0.36, maker-scaffold5281-augustus-gene-0.11, snap_masked-scaffold2360-abinit-gene-3.5, maker-scaffold7825-augustus-gene-0.15, augustus_masked-scaffold1768-abinit-gene-0.5, maker-scaffold1115-snap-gene-0.33, maker-scaffold553-snap-gene-4.38, snap_masked-scaffold2443-abinit-gene-3.26, maker-scaffold1770-augustus-gene-1.34, maker-scaffold7250-snap-gene-0.25, maker-scaffold2113-snap-gene-0.47, snap_masked-scaffold2546-abinit-gene-0.8, maker-scaffold1304-snap-gene-1.53, augustus_masked-scaffold5700-abinit-gene-0.4, maker-scaffold8970-augustus-gene-0.14,
maker-scaffold10715-snap-gene-0.3, maker-scaffold110-snap-gene-1.36, maker-scaffold5972-snap-gene-0.8, maker-scaffold16948-augustus-gene-0.6, snap_masked-scaffold4910-abinit-gene-0.17, maker-scaffold6708-augustus-gene-0.7, maker-scaffold15847-snap-gene-0.31, maker-scaffold3774-snap-gene-0.16, maker-scaffold3807-snap-gene-0.40, maker-scaffold4656-augustus-gene-0.10, maker-scaffold3575-augustus-gene-0.32, snap_masked-scaffold28-abinit-gene-0.11, maker-scaffold3965-augustus-gene-1.29, maker-scaffold4271-snap-gene-0.27, maker-scaffold1109-augustus-gene-1.45, maker-scaffold5362-augustus-gene-0.29, maker-scaffold1327-snap-gene-3.40, maker-scaffold11598-snap-gene-0.11, augustus_masked-scaffold3423-abinit-gene-0.13, maker-scaffold1297-augustus-gene-1.33, maker-scaffold2019-augustus-gene-0.33, maker-scaffold6587-snap-gene-0.14, maker-scaffold10347-snap-gene-1.25, maker-scaffold1265-augustus-gene-0.32, maker-scaffold2890-augustus-gene-1.35,
snap_masked-scaffold7726-abinit-gene-0.4, maker-scaffold262-augustus-gene-0.21, maker-scaffold14415-augustus-gene-0.12, snap_masked-scaffold119-abinit-gene-0.9, snap_masked-scaffold2788-abinit-gene-1.22, snap_masked-C8439995-abinit-gene-0.1, maker-scaffold4284-snap-gene-1.44, maker-scaffold2991-augustus-gene-1.34, augustus_masked-scaffold1239-abinit-gene-0.6, maker-scaffold884-snap-gene-0.51, maker-scaffold523-snap-gene-0.12, maker-scaffold2204-snap-gene-0.39, maker-scaffold8793-snap-gene-0.30, maker-scaffold3196-augustus-gene-0.32, maker-scaffold6342-augustus-gene-0.33, maker-scaffold12409-snap-gene-0.24, maker-scaffold2052-snap-gene-0.44, augustus_masked-scaffold5067-abinit-gene-0.1, augustus_masked-scaffold21551-abinit-gene-0.0, maker-scaffold1596-snap-gene-2.37, maker-scaffold10288-snap-gene-0.28, maker-scaffold5555-augustus-gene-0.7, maker-scaffold7608-snap-gene-0.36, maker-scaffold4435-augustus-gene-0.43, maker-scaffold3695-snap-gene-1.9,
maker-scaffold913-augustus-gene-0.26, snap_masked-scaffold6343-abinit-gene-0.13, maker-scaffold2813-augustus-gene-0.23, maker-scaffold12417-snap-gene-0.12, augustus_masked-scaffold8542-abinit-gene-0.0, maker-scaffold2779-snap-gene-1.63, augustus_masked-scaffold4829-abinit-gene-0.16, maker-scaffold2871-augustus-gene-3.27, maker-scaffold2380-snap-gene-2.42, snap_masked-scaffold11367-abinit-gene-0.23, maker-scaffold867-augustus-gene-1.29, maker-scaffold3091-augustus-gene-1.42, maker-scaffold1346-augustus-gene-2.41, snap_masked-scaffold90-abinit-gene-1.43, maker-scaffold64-augustus-gene-0.17, maker-scaffold593-augustus-gene-0.17, maker-scaffold6986-augustus-gene-0.39, maker-scaffold4594-augustus-gene-0.30, maker-scaffold37-augustus-gene-0.37, augustus_masked-scaffold1456-abinit-gene-2.1, maker-scaffold9457-snap-gene-0.7, maker-scaffold8793-snap-gene-0.32, maker-scaffold1753-snap-gene-0.36, maker-scaffold7888-snap-gene-0.14, maker-scaffold22-snap-gene-1.26,
maker-scaffold3727-snap-gene-2.17, maker-scaffold561-snap-gene-0.24, maker-scaffold5841-augustus-gene-2.37, maker-scaffold2822-snap-gene-0.35, maker-scaffold4723-augustus-gene-1.34, maker-scaffold1740-snap-gene-0.36, maker-scaffold3011-snap-gene-0.14, snap_masked-scaffold313-abinit-gene-0.20, maker-scaffold2384-augustus-gene-0.21, maker-scaffold2372-augustus-gene-2.34, maker-scaffold10879-snap-gene-0.37, maker-scaffold3007-snap-gene-0.27, maker-scaffold7931-snap-gene-1.47, maker-scaffold3764-snap-gene-0.40, maker-scaffold4802-snap-gene-1.35, maker-scaffold5151-augustus-gene-0.29, maker-scaffold6266-snap-gene-0.31, maker-scaffold8667-augustus-gene-0.13, snap_masked-scaffold10799-abinit-gene-0.9, maker-scaffold7128-snap-gene-1.27, maker-scaffold2175-augustus-gene-0.36, maker-scaffold2958-augustus-gene-0.19, maker-scaffold636-snap-gene-2.28, snap_masked-scaffold3971-abinit-gene-0.29, maker-scaffold11768-snap-gene-0.9,
maker-scaffold1214-augustus-gene-1.20, maker-scaffold4382-augustus-gene-1.45, snap_masked-scaffold6306-abinit-gene-0.13, maker-scaffold3250-snap-gene-1.29, augustus_masked-scaffold3949-abinit-gene-0.6, maker-scaffold399-augustus-gene-0.34, maker-scaffold10996-snap-gene-0.42, maker-scaffold1062-snap-gene-0.35, maker-scaffold6245-augustus-gene-1.22, maker-scaffold5298-augustus-gene-0.29, maker-scaffold3852-snap-gene-0.38, maker-scaffold4159-snap-gene-0.21, augustus_masked-scaffold5043-abinit-gene-0.4, maker-scaffold3908-augustus-gene-1.35, maker-scaffold6101-snap-gene-0.22, maker-scaffold2799-snap-gene-0.27, augustus_masked-scaffold6292-abinit-gene-0.0, maker-scaffold2045-snap-gene-1.39, maker-scaffold2312-snap-gene-1.57, maker-scaffold4349-augustus-gene-1.29, maker-scaffold404-augustus-gene-1.24, maker-scaffold2218-augustus-gene-0.22, maker-scaffold3889-augustus-gene-1.17, maker-scaffold5656-snap-gene-0.12, maker-scaffold4696-snap-gene-2.43,
maker-scaffold722-snap-gene-4.44, maker-scaffold4037-snap-gene-3.36, augustus_masked-C8470759-abinit-gene-0.0, maker-scaffold6398-augustus-gene-0.31, maker-C8532603-augustus-gene-0.2, maker-scaffold674-snap-gene-0.31, maker-scaffold8032-snap-gene-1.28, maker-scaffold1570-snap-gene-0.37, augustus_masked-scaffold4676-abinit-gene-0.1, snap_masked-scaffold7112-abinit-gene-0.11, maker-scaffold4397-snap-gene-0.29, maker-scaffold6435-augustus-gene-0.46, maker-scaffold48-augustus-gene-3.43, maker-scaffold1113-snap-gene-0.34, augustus_masked-scaffold13065-abinit-gene-0.6, snap_masked-scaffold5062-abinit-gene-2.27, snap_masked-scaffold5782-abinit-gene-0.11, maker-scaffold8290-snap-gene-0.28, maker-scaffold9829-snap-gene-0.10, snap_masked-scaffold3774-abinit-gene-2.11, maker-scaffold16029-snap-gene-0.20, snap_masked-scaffold882-abinit-gene-1.20, maker-scaffold608-augustus-gene-0.28, snap_masked-scaffold1502-abinit-gene-0.14, maker-scaffold1597-snap-gene-1.42
